Phosphatidylserine biosynthesis in Mycetomoellerius zeteki

Class: Phospholipid metabolism. Proteins placed by automatic annotation (unreviewed entries).

Member: L-serine-phosphatidylethanolamine phosphatidyltransferase (EC 2.7.8.29). Genes: ALC60_04663 (A0A151X7V2)
  a 1,2-diacyl-sn-glycero-3-phosphoethanolamine + L-serine = a 1,2-diacyl-sn-glycero-3-phospho-L-serine + ethanolamine [RHEA:27606]
